Organism: Callorhinchus milii. Proteins placed by automatic annotation (unreviewed entries).

Sub-pathway: isopentenyl diphosphate from (R)-mevalonate
Step 1 of 3: mevalonate kinase (EC 2.7.1.36). Genes: V9KTV3, mvk (A0A4W3J0D7)
  (R)-mevalonate + ATP = (R)-5-phosphomevalonate + ADP + H(+) [RHEA:17065]
Step 2 of 3: phosphomevalonate kinase (EC 2.7.4.2). Genes: V9L5G1
  (R)-5-phosphomevalonate + ATP = (R)-5-diphosphomevalonate + ADP [RHEA:16341]

Pathway: isopentenyl diphosphate biosynthesis via mevalonate pathway (isoprenoid biosynthesis) in Callorhinchus milii.
